Organism: Vaccinium macrocarpon
Source: MapMan bin assignment (PLAZA 5.0)

Genes assigned to this bin (9):
vmacro03197 vmacro02281 vmacro04872 vmacro08718 vmacro20936 vmacro13961 vmacro11366 vmacro06988 vmacro11927

MapMan bin: Solute transport > channels > MIP family > plasma membrane intrinsic protein (PIP)
Identifier: 24.3.1.2
Parent bin: Solute transport > channels > MIP family
